Organism: Allofrancisella frigidaquae. Proteins placed by automatic annotation (unreviewed entries).

Sub-pathway: 2-hydroxy-3-oxobutyl phosphate from D-ribulose 5-phosphate
Step 1 of 1: 3,4-dihydroxy-2-butanone-4-phosphate synthase (EC 4.1.99.12); GTP cyclohydrolase II (EC 3.5.4.25). Genes: ribB (E3E15_07495, A0A6M3HVI7)
  D-ribulose 5-phosphate = (2S)-2-hydroxy-3-oxobutyl phosphate + formate + H(+) [RHEA:18457]
  GTP + 4 H2O = 2,5-diamino-6-hydroxy-4-(5-phosphoribosylamino)-pyrimidine + formate + 2 phosphate + 3 H(+) [RHEA:23704]

Sub-pathway: 5-amino-6-(D-ribitylamino)uracil from GTP
Step 2 of 4: diaminohydroxyphosphoribosylaminopyrimidine deaminase (EC 3.5.4.26); 5-amino-6-(5-phosphoribosylamino)uracil reductase (EC 1.1.1.193). Genes: ribD (E3E15_07485, A0A6M3HZY5)
  2,5-diamino-6-hydroxy-4-(5-phosphoribosylamino)-pyrimidine + H2O + H(+) = 5-amino-6-(5-phospho-D-ribosylamino)uracil + NH4(+) [RHEA:21868]
  5-amino-6-(5-phospho-D-ribitylamino)uracil + NADP(+) = 5-amino-6-(5-phospho-D-ribosylamino)uracil + NADPH + H(+) [RHEA:17845]

Sub-pathway: riboflavin from 2-hydroxy-3-oxobutyl phosphate and 5-amino-6-(D-ribitylamino)uracil
Step 1 of 2: 6,7-dimethyl-8-ribityllumazine synthase (EC 2.5.1.78). Genes: ribH (E3E15_07500, A0A6M3HVA5)
  (2S)-2-hydroxy-3-oxobutyl phosphate + 5-amino-6-(D-ribitylamino)uracil = 6,7-dimethyl-8-(1-D-ribityl)lumazine + phosphate + 2 H2O + H(+) [RHEA:26152]

Pathway: riboflavin biosynthesis (cofactor biosynthesis) in Allofrancisella frigidaquae.
